Pathway: Taurine and hypotaurine metabolism - Roseovarius mucosus
KEGG pathway rmm00430
Organism: Roseovarius mucosus (Prokaryotes > Bacteria > Alphaproteobacteria > Roseovarius)
Genes are placed on KEGG's reference pathway by orthology. The organism may not use every step.
Only part of this genome's gene assignments is listed here.
Class: Metabolism > Metabolism of other amino acids

Reactions
  Acetyl phosphate <=> Acetate. ATP + Acetate <=> ADP + Acetyl phosphate (R00315, EC 2.7.2.1). Catalysed by acetate kinase: ackA (ROSMUCSMR3_02451).
  Sulfoacetaldehyde => Acetyl phosphate + Sulfite. Sulfoacetaldehyde + Orthophosphate <=> Acetyl phosphate + Sulfite (R05651, EC 2.3.3.15). Catalysed by sulfoacetaldehyde acetyltransferase: xsc (ROSMUCSMR3_02452).
  Sulfoacetate => Sulfoacetyl-CoA. Sulfoacetate + CoA + ATP <=> Sulfoacetyl-CoA + AMP + Diphosphate (R13030, EC 6.2.1.-). Catalysed by sulfoacetate-CoA ligase: sauT (ROSMUCSMR3_02417).
  Sulfoacetyl-CoA => Sulfoacetaldehyde. Sulfoacetaldehyde + CoA + NADP+ <=> Sulfoacetyl-CoA + NADPH + H+ (R09557, EC 1.2.1.81). Catalysed by sulfoacetaldehyde dehydrogenase: sauS (ROSMUCSMR3_02418).
  Taurine + Pyruvate <=> Sulfoacetaldehyde + L-Alanine (R05652, EC 2.6.1.77). Catalysed by taurine-pyruvate aminotransferase: tpa (ROSMUCSMR3_02376).
  L-Alanine <=> Pyruvate. L-Alanine + NAD+ + H2O <=> Pyruvate + Ammonia + NADH + H+ (R00396, EC 1.4.1.1). Catalysed by alanine dehydrogenase: ald (ROSMUCSMR3_02160).
